Amino acid metabolism > biosynthesis > pyruvate family > pyruvate-derived amino acids > ketol-acid reductoisomerase
Brassica rapa, MapMan bin assignment (PLAZA 5.0)

Identifier: 4.1.3.2.2
Parent bin: Amino acid metabolism > biosynthesis > pyruvate family > pyruvate-derived amino acids

Genes assigned to this bin (3):
- BraA04t15975Z
- BraA07t30066Z
- BraA09t40558Z
